Organism: Desulforamulus reducens MI-1. Proteins placed by automatic annotation (unreviewed entries).

Sub-pathway: 2-oxobutanoate from L-threonine
Step 1 of 1: threonine ammonia-lyase (EC 4.3.1.19). Genes: Dred_0097 (A4J0P4)
  L-threonine = 2-oxobutanoate + NH4(+) [RHEA:22108]

Sub-pathway: 2-oxobutanoate from pyruvate
Step 1 of 3: (R)-citramalate synthase (EC 2.3.3.21). Genes: Dred_0289 (A4J185)
  pyruvate + acetyl-CoA + H2O = (3R)-citramalate + CoA + H(+) [RHEA:19045]

Sub-pathway: L-isoleucine from 2-oxobutanoate
Step 1 of 4: acetolactate synthase (EC 2.2.1.6). Genes: Dred_0281 (A4J177), Dred_0282 (A4J178), Dred_0284 (A4J180), Dred_2896 (A4J8J7)
  2 pyruvate + H(+) = (2S)-2-acetolactate + CO2 [RHEA:25249]
Step 3 of 4: dihydroxy-acid dehydratase (EC 4.2.1.9). Genes: ilvD (Dred_0280, A4J176)
  (2R)-2,3-dihydroxy-3-methylbutanoate = 3-methyl-2-oxobutanoate + H2O [RHEA:24809]
  (2R,3R)-2,3-dihydroxy-3-methylpentanoate = (S)-3-methyl-2-oxopentanoate + H2O [RHEA:27694]
Step 4 of 4: branched-chain-amino-acid transaminase (EC 2.6.1.42). Genes: Dred_2144 (A4J6F8)
  L-valine + 2-oxoglutarate = 3-methyl-2-oxobutanoate + L-glutamate [RHEA:24813]
  L-isoleucine + 2-oxoglutarate = (S)-3-methyl-2-oxopentanoate + L-glutamate [RHEA:24801]
  L-leucine + 2-oxoglutarate = 4-methyl-2-oxopentanoate + L-glutamate [RHEA:18321]

Pathway: L-isoleucine biosynthesis (amino-acid biosynthesis) in Desulforamulus reducens MI-1.
